Organism: Homo sapiens

Components:
KTI12 (Protein KTI12 homolog, UniProt Q96EK9)
GPR35 (G protein-coupled receptor 35, UniProt Q9HC97)

hu.MAP: huMAP3_03672.1
Evidence: machine learning method evidence used in automatic assertion (ECO:0008004)

Complex: Predicted complex GPR35-KTI12
Complex Portal accession: CPX-23422